Pathway: Alanine, aspartate and glutamate metabolism - Novacetimonas hansenii
KEGG pathway kha00250
Organism: Novacetimonas hansenii (Prokaryotes > Bacteria > Alphaproteobacteria > Novacetimonas)
Genes are placed on KEGG's reference pathway by orthology. The organism may not use every step.
Class: Metabolism > Amino acid metabolism

GABA (gamma-Aminobutyrate) shunt (module M00027, partly present)
(1) L-Glutamate => 4-Aminobutanoate. Reaction R00261. No gene is listed for this step.
(2) 4-Aminobutanoate <=> Succinate semialdehyde. 4-Aminobutanoate + 2-Oxoglutarate <=> Succinate semialdehyde + L-Glutamate (R01648, EC 2.6.1.19). Catalysed by 4-aminobutyrate aminotransferase / (S)-3-amino-2-methylpropionate transaminase / 5-aminovalerate transaminase: gabT (IFJ82_08325). Alternatively: 4-Aminobutanoate + Pyruvate <=> Succinate semialdehyde + L-Alanine (R10178, EC 2.6.1.96). Catalysed by 4-aminobutyrate---pyruvate transaminase: IFJ82_11150.
(3) Succinate semialdehyde => Succinate. Succinate semialdehyde + NAD+ + H2O <=> Succinate + NADH + H+ (R00713, EC 1.2.1.16). Catalysed by succinate-semialdehyde dehydrogenase / glutarate-semialdehyde dehydrogenase: IFJ82_00050, IFJ82_08880, IFJ82_08885, IFJ82_11120, IFJ82_14990. Alternatively: Succinate semialdehyde + NADP+ + H2O <=> Succinate + NADPH + H+ (R00714, EC 1.2.1.16, 1.2.1.79). Catalysed by succinate-semialdehyde dehydrogenase / glutarate-semialdehyde dehydrogenase: IFJ82_00050, IFJ82_08880, IFJ82_08885, IFJ82_11120, IFJ82_14990.

Further reactions
- L-Glutamate <=> Ammonia + 2-Oxoglutarate. L-Glutamate + NADP+ + H2O <=> 2-Oxoglutarate + Ammonia + NADPH + H+ (R00248, EC 1.4.1.13). Catalysed by glutamate synthase (NADPH) large chain: gltB (IFJ82_12380); glutamate synthase (NADPH) small chain: IFJ82_12385.
- L-Glutamine + 2-Oxoglutarate => L-Glutamate. 2 L-Glutamate + NADP+ <=> L-Glutamine + 2-Oxoglutarate + NADPH + H+ (R00114, EC 1.4.1.13). Catalysed by glutamate synthase (NADPH) large chain: gltB; glutamate synthase (NADPH) small chain: IFJ82_12385.
- L-Glutamate => L-Glutamine. ATP + L-Glutamate + Ammonia <=> ADP + Orthophosphate + L-Glutamine (R00253, EC 6.3.1.2). Catalysed by glutamine synthetase: glnA (IFJ82_15050).
- L-Glutamine => Ammonia + L-Glutamate. L-Glutamine + H2O <=> L-Glutamate + Ammonia (R00256, EC 3.5.1.2, 6.3.5.5). Catalysed by carbamoyl-phosphate synthase large subunit: carB (IFJ82_05400); carbamoyl-phosphate synthase small subunit: carA (IFJ82_05405); phosphoribosylformylglycinamidine synthase subunit PurQ / glutaminase: purQ (IFJ82_07570).
- L-Glutamine => Carbamoyl phosphate. 2 ATP + L-Glutamine + HCO3- + H2O <=> 2 ADP + Orthophosphate + L-Glutamate + Carbamoyl phosphate (R00575, EC 6.3.5.5). Catalysed by carbamoyl-phosphate synthase large subunit: carB; carbamoyl-phosphate synthase small subunit: carA.
- L-Glutamine => D-Glucosamine 6-phosphate. L-Glutamine + D-Fructose 6-phosphate <=> L-Glutamate + D-Glucosamine 6-phosphate (R00768, EC 2.6.1.16). Catalysed by glutamine---fructose-6-phosphate transaminase (isomerizing): IFJ82_08600, glmS (IFJ82_11665).
- L-Glutamine => 5-Phosphoribosylamine. 5-Phosphoribosylamine + Diphosphate + L-Glutamate <=> L-Glutamine + 5-Phospho-alpha-D-ribose 1-diphosphate + H2O (R01072, EC 2.4.2.14). Catalysed by amidophosphoribosyltransferase: IFJ82_15420.
- (S)-1-Pyrroline-5-carboxylate <=> L-Glutamate. (S)-1-Pyrroline-5-carboxylate + NAD+ + 2 H2O <=> L-Glutamate + NADH + H+ (R00707, EC 1.2.1.88). Catalysed by RHH-type transcriptional regulator, proline utilization regulon repressor / proline dehydrogenase / delta 1-pyrroline-5-carboxylate dehydrogenase: putA (IFJ82_08330).
- (S)-1-Pyrroline-5-carboxylate <=> L-Glutamate. (S)-1-Pyrroline-5-carboxylate + NADP+ + 2 H2O <=> L-Glutamate + NADPH + H+ (R00708, EC 1.2.1.88). Catalysed by RHH-type transcriptional regulator, proline utilization regulon repressor / proline dehydrogenase / delta 1-pyrroline-5-carboxylate dehydrogenase: putA.
- L-Aspartate <=> Oxaloacetate. L-Aspartate + 2-Oxoglutarate <=> Oxaloacetate + L-Glutamate (R00355, EC 2.6.1.1). Catalysed by aspartate aminotransferase: IFJ82_05690, IFJ82_05695, IFJ82_08495.
- L-Aspartate => Oxaloacetate. L-Aspartate + H2O + Oxygen <=> Oxaloacetate + Ammonia + Hydrogen peroxide (R00357, EC 1.4.3.16). Catalysed by L-aspartate oxidase: IFJ82_13105.
- L-Asparagine => L-Aspartate. L-Asparagine + H2O <=> L-Aspartate + Ammonia (R00485, EC 3.5.1.1). Catalysed by L-asparaginase: IFJ82_04695.
- L-Aspartate => Fumarate. L-Aspartate <=> Fumarate + Ammonia (R00490, EC 4.3.1.1). Catalysed by aspartate ammonia-lyase: IFJ82_08445.
- L-Aspartate <=> D-Aspartate (R00491, EC 5.1.1.13). Catalysed by aspartate racemase: IFJ82_13655.
- L-Aspartate => N6-(1,2-Dicarboxyethyl)-AMP. GTP + IMP + L-Aspartate <=> GDP + Orthophosphate + N6-(1,2-Dicarboxyethyl)-AMP (R01135, EC 6.3.4.4). Catalysed by adenylosuccinate synthase: IFJ82_12970.
- N6-(1,2-Dicarboxyethyl)-AMP => Fumarate. N6-(1,2-Dicarboxyethyl)-AMP <=> Fumarate + AMP (R01083, EC 4.3.2.2). Catalysed by adenylosuccinate lyase: IFJ82_07595.
- L-Aspartate => N-Carbamoyl-L-aspartate. Carbamoyl phosphate + L-Aspartate <=> Orthophosphate + N-Carbamoyl-L-aspartate (R01397, EC 2.1.3.2). Catalysed by aspartate carbamoyltransferase catalytic subunit: IFJ82_04560.
- L-Aspartate => N-(L-Arginino)succinate. ATP + L-Citrulline + L-Aspartate <=> AMP + Diphosphate + N-(L-Arginino)succinate (R01954, EC 6.3.4.5). Catalysed by argininosuccinate synthase: IFJ82_07480.
- N-(L-Arginino)succinate => Fumarate. N-(L-Arginino)succinate <=> Fumarate + L-Arginine (R01086, EC 4.3.2.1). Catalysed by argininosuccinate lyase: argH (IFJ82_11615).
